Organism: Rattus norvegicus
EC: 2.4.1.17

## Function
UDPGT is of major importance in the conjugation and subsequent elimination of potentially toxic xenobiotics and endogenous compounds.

## Reactions catalysed
Bilirubin + Uridine diphosphate glucuronic acid => Bilirubin diglucuronide + Uridine 5'-diphosphate
Estradiol + Uridine diphosphate glucuronic acid => 17-β-Estradiol-3-glucuronide + Uridine 5'-diphosphate
Uridine diphosphate glucuronic acid => Isovalerylglucuronide + Uridine 5'-diphosphate
SN-38 + Uridine diphosphate glucuronic acid => SN-38 Glucuronide + Uridine 5'-diphosphate

Enzyme or complex: UDP-glucuronosyltransferase 2B11 (UDP-glucuronosyltransferase 2B1, Ugt2b1, UniProt P09875)